(R)-pantothenate biosynthesis in Hymenobacter jeollabukensis

Class: Cofactor biosynthesis. Proteins placed by automatic annotation (unreviewed entries).

Sub-pathway: (R)-pantoate from 3-methyl-2-oxobutanoate
Step 1 of 2: 3-methyl-2-oxobutanoate hydroxymethyltransferase (EC 2.1.2.11). Genes: panB (FDY95_13095, A0A5R8WPX1)
  (6R)-5,10-methylene-5,6,7,8-tetrahydrofolate + 3-methyl-2-oxobutanoate + H2O = 2-dehydropantoate + (6S)-5,6,7,8-tetrahydrofolate [RHEA:11824]

Sub-pathway: beta-alanine from L-aspartate
Step 1 of 1: aspartate 1-decarboxylase (EC 4.1.1.11). Genes: panD (FDY95_04985, A0A5R8WTQ1)
  L-aspartate + H(+) = beta-alanine + CO2 [RHEA:19497]

Sub-pathway: (R)-pantothenate from (R)-pantoate and beta-alanine
Step 1 of 1: pantoate--beta-alanine ligase (AMP-forming) (EC 6.3.2.1). Genes: panC (FDY95_04980, A0A5R8WTQ4)
  (R)-pantoate + beta-alanine + ATP = (R)-pantothenate + AMP + diphosphate + H(+) [RHEA:10912]
